# Efferocytosis - Marinobacter flavimaris
KEGG pathway mfli04148
Organism: Marinobacter flavimaris (Prokaryotes > Bacteria > other Gammaproteobacteria > Marinobacter)
Projected from a reference pathway through KEGG orthologs, so not all of it need apply to this organism.
Only part of this genome's gene assignments is listed here.
Class: Cellular Processes > Transport and catabolism

Genes
* petA (ACGK9W_21405): ubiquinol-cytochrome c reductase iron-sulfur subunit [K00411; EC 7.1.1.8]
